A KEGG organism pathway
Organism: Janibacter limosus (Prokaryotes > Bacteria > Actinomycetota > Janibacter)
Derived from the reference map by orthology, which does not show that the pathway is active here.
Only part of this genome's gene assignments is listed here.

Interactions and regulation (reference wiring, genes placed by orthology):
  EXU32_10520 [MMAB] activates Cob(II)alamin by binding.
  Cobamide coenzyme activates EXU32_11955 [MUT]/EXU32_11960 [MUT].
  Cobamide coenzyme binds meaB.
  meaB binds EXU32_11955 [MUT]/EXU32_11960 [MUT].

Genes:
  metH (EXU32_07285): methionine synthase [K00548; EC 2.1.1.13]
  EXU32_10520: cob(I)yrinic acid a,c-diamide adenosyltransferase [K00798; EC 2.5.1.17]
  EXU32_11955: methylmalonyl-CoA mutase [K01847; EC 5.4.99.2]
  EXU32_11960: methylmalonyl-CoA mutase small subunit [K01847; EC 5.4.99.2]
  meaB (EXU32_10445): GTPase [K07588; EC 3.6.5.-]
  meaB (EXU32_11950): GTPase [K07588; EC 3.6.5.-]

This pathway is Cobalamin transport and metabolism - Janibacter limosus.
KEGG pathway jli04980
Class: Organismal Systems > Digestive system
